# RNA processing > RNA surveillance > exosome complex > associated co-factor activities > Nuclear Exosome Targeting (NEXT) activation complex

Organism: Solanum lycopersicum
Source: MapMan bin assignment (PLAZA 5.0)

RNA processing > RNA surveillance > exosome complex > associated co-factor activities > Nuclear Exosome Targeting (NEXT) activation complex > RNA helicase component MTR4/HEN2 (3):
- LOC101257307 (DExH-box ATP-dependent RNA helicase DExH9)
- Solyc12g017860.3
- Solyc05g047520.4

RNA processing > RNA surveillance > exosome complex > associated co-factor activities > Nuclear Exosome Targeting (NEXT) activation complex > component RBM7 (2):
- LOC101258326 (uncharacterized LOC101258326)
- Solyc10g081990.1

RNA processing > RNA surveillance > exosome complex > associated co-factor activities > Nuclear Exosome Targeting (NEXT) activation complex > component ZCCHC8 (1):
LOC101255771

Identifier: 16.4.1.2.3
Parent bin: RNA processing > RNA surveillance > exosome complex > associated co-factor activities
Child terms with annotated genes: RNA processing > RNA surveillance > exosome complex > associated co-factor activities > Nuclear Exosome Targeting (NEXT) activation complex > RNA helicase component MTR4/HEN2 (3); RNA processing > RNA surveillance > exosome complex > associated co-factor activities > Nuclear Exosome Targeting (NEXT) activation complex > component RBM7 (2); RNA processing > RNA surveillance > exosome complex > associated co-factor activities > Nuclear Exosome Targeting (NEXT) activation complex > component ZCCHC8 (1)
